Protein translocation > nucleus > nucleocytoplasmic transport > nuclear pore complex (NPC) > outer ring > scaffold nucleoporin (NUP96/MOS3)
Lolium perenne, MapMan bin assignment (PLAZA 5.0)

Identifier: 23.5.1.1.1.4
Parent bin: Protein translocation > nucleus > nucleocytoplasmic transport > nuclear pore complex (NPC) > outer ring

Genes assigned to this bin (1):
- V3.Lp_chr4_0G25418
